A KEGG organism pathway
Organism: Candidatus Profftia lariciata (Prokaryotes > Bacteria > Enterobacteria > Profftia)
The steps and any description are KEGG's general ones. This genome's genes are matched to them by orthology.

Reaction sequence 1:
Step 1: beta-D-Glucose 6-phosphate => D-Glucono-1,5-lactone 6-phosphate. beta-D-Glucose 6-phosphate + NADP+ <=> D-Glucono-1,5-lactone 6-phosphate + NADPH + H+ (R02736, EC 1.1.1.363, 1.1.1.49). Catalysed by glucose-6-phosphate 1-dehydrogenase: zwf (GII40_00085). Alternatively: beta-D-Glucose 6-phosphate + NAD+ <=> D-Glucono-1,5-lactone 6-phosphate + NADH + H+ (R10907, EC 1.1.1.363). Catalysed by glucose-6-phosphate 1-dehydrogenase: zwf.
Step 2: D-Glucono-1,5-lactone 6-phosphate => 6-Phospho-D-gluconate. D-Glucono-1,5-lactone 6-phosphate + H2O <=> 6-Phospho-D-gluconate (R02035, EC 3.1.1.31). Catalysed by 6-phosphogluconolactonase: pgl (GII40_00086).
Step 3: 6-Phospho-D-gluconate => D-Ribulose 5-phosphate. 6-Phospho-D-gluconate + NADP+ <=> D-Ribulose 5-phosphate + CO2 + NADPH + H+ (R01528, EC 1.1.1.44). Catalysed by 6-phosphogluconate dehydrogenase: gnd (GII40_00190). Alternatively: 6-Phospho-D-gluconate + NAD+ <=> D-Ribulose 5-phosphate + CO2 + NADH + H+ (R10221, EC 1.1.1.343). Catalysed by 6-phosphogluconate dehydrogenase: gnd.

Reaction sequence 2 (genes listed for only part of it):
Step 1: beta-D-Glucose 6-phosphate => D-Glucono-1,5-lactone 6-phosphate. Reaction R02736 (zwf), as in step 1 of reaction sequence 1. Alternatively: Reaction R10907 (zwf), as in step 1 of reaction sequence 1.
Step 2: D-Glucono-1,5-lactone 6-phosphate => 6-Phospho-D-gluconate. Reaction R02035 (pgl), as in step 2 of reaction sequence 1.
Step 3: 6-Phospho-D-gluconate => D-Ribulose 5-phosphate. Reaction R01528 (gnd), as in step 3 of reaction sequence 1. Alternatively: Reaction R10221 (gnd), as in step 3 of reaction sequence 1.
Step 4: D-Ribulose 5-phosphate <=> D-Xylulose 5-phosphate (R01529, EC 5.1.3.1). Catalysed by ribulose-phosphate 3-epimerase: rpe (GII40_00141).
Step 5: From the product of step 3: D-Ribulose 5-phosphate <=> D-Ribose 5-phosphate. Reaction R01056. No gene is listed for this step.
Step 6: D-Ribose 5-phosphate + D-Xylulose 5-phosphate <=> Sedoheptulose 7-phosphate + D-Glyceraldehyde 3-phosphate. Sedoheptulose 7-phosphate + D-Glyceraldehyde 3-phosphate <=> D-Ribose 5-phosphate + D-Xylulose 5-phosphate (R01641, EC 2.2.1.1). Catalysed by transketolase: tktA (GII40_00532).
Step 7: Sedoheptulose 7-phosphate + D-Glyceraldehyde 3-phosphate <=> D-Erythrose 4-phosphate + D-Fructose 6-phosphate (R08575, EC 2.2.1.2). Catalysed by transaldolase: talB (GII40_00522).
Step 8: D-Erythrose 4-phosphate + D-Xylulose 5-phosphate <=> D-Fructose 6-phosphate + D-Glyceraldehyde 3-phosphate. D-Fructose 6-phosphate + D-Glyceraldehyde 3-phosphate <=> D-Erythrose 4-phosphate + D-Xylulose 5-phosphate (R01067, EC 2.2.1.1). Catalysed by transketolase: tktA.
Step 9: D-Fructose 6-phosphate <=> alpha-D-Glucose 6-phosphate. alpha-D-Glucose 6-phosphate <=> D-Fructose 6-phosphate (R13199, EC 5.3.1.9). Catalysed by glucose-6-phosphate isomerase: pgi (GII40_00625).
Step 10: alpha-D-Glucose 6-phosphate <=> beta-D-Glucose 6-phosphate (R02739, EC 5.3.1.9). Catalysed by glucose-6-phosphate isomerase: pgi.

Reaction sequence 3 (genes listed for only part of it):
Step 1: D-Ribulose 5-phosphate + Formaldehyde <=> D-arabino-Hex-3-ulose 6-phosphate. Reaction R05338. No gene is listed for this step.
Step 2: D-arabino-Hex-3-ulose 6-phosphate <=> D-Fructose 6-phosphate. Reaction R05339. No gene is listed for this step.
Step 3: D-Fructose 6-phosphate => D-Fructose 1,6-bisphosphate. ATP + D-Fructose 6-phosphate <=> ADP + D-Fructose 1,6-bisphosphate (R00756, EC 2.7.1.11). Catalysed by 6-phosphofructokinase 1: pfkA (GII40_00102).
Step 4: D-Fructose 1,6-bisphosphate <=> D-Glyceraldehyde 3-phosphate. D-Fructose 1,6-bisphosphate <=> Glycerone phosphate + D-Glyceraldehyde 3-phosphate (R01068, EC 4.1.2.13). Catalysed by fructose-bisphosphate aldolase, class II: fbaA (GII40_00383).

Further reactions:
D-Ribose 5-phosphate <=> 5-Phospho-alpha-D-ribose 1-diphosphate. ATP + D-Ribose 5-phosphate <=> AMP + 5-Phospho-alpha-D-ribose 1-diphosphate (R01049, EC 2.7.6.1). Catalysed by ribose-phosphate pyrophosphokinase: prs (GII40_00591).
alpha-D-Glucose 6-phosphate <=> beta-D-Fructose 6-phosphate (R02740, EC 5.3.1.9). Catalysed by glucose-6-phosphate isomerase: pgi.
alpha-D-Ribose 1-phosphate <=> D-Ribose 5-phosphate (R01057, EC 5.4.2.2, 5.4.2.7). Catalysed by phosphoglucomutase: pgm (GII40_00452); phosphopentomutase: deoB (GII40_00416).
2-Deoxy-D-ribose 1-phosphate <=> 2-Deoxy-D-ribose 5-phosphate (R02749, EC 5.4.2.7). Catalysed by phosphopentomutase: deoB.

The pathway described above: Pentose phosphate pathway - Candidatus Profftia lariciata
KEGG pathway plar00030
Class: Metabolism > Carbohydrate metabolism

The pentose phosphate pathway is a process of glucose turnover that produces NADPH as reducing equivalents and pentoses as essential parts of nucleotides. There are two different phases in the pathway. One is irreversible oxidative phase in which glucose-6P is converted to ribulose-5P by oxidative decarboxylation, and NADPH is generated. The other is reversible non-oxidative phase in which phosphorylated sugars are interconverted to generate xylulose-5P, ribulose-5P, and ribose-5P. Phosphoribosyl pyrophosphate (PRPP) formed from ribose-5P is an activated compound used in the biosynthesis of histidine and purine/pyrimidine nucleotides. This pathway map also shows the Entner-Doudoroff pathway where 6-P-gluconate is dehydrated and then cleaved into pyruvate and glyceraldehyde-3P.

Modules complete in this genome:
PRPP biosynthesis, ribose-5P => PRPP (M00005)
Pentose phosphate pathway, oxidative phase, glucose-6P => ribulose-5P (M00006)
